A KEGG organism pathway
Organism: Stutzerimonas chloritidismutans (Prokaryotes > Bacteria > other Gammaproteobacteria > Stutzerimonas)
Derived from the reference map by orthology, which does not show that the pathway is active here.
Only part of this genome's gene assignments is listed here.

[Interactions and regulation (reference wiring, genes placed by orthology)]
LLJ08_05375 [iscS] activates LLJ08_14635 [TST].
tusB activates tusC.
tusD activates tusC and LLJ08_11350 [tusE].
LLJ08_05375 [iscS] activates thiI.

[Genes]
LLJ08_14635: sulfurtransferase [K01011; EC 2.8.1.1, 2.8.1.2]
thiI (LLJ08_18850): tRNA 4-thiouridine(8) synthase ThiI [K03151; EC 2.8.1.4]
thiS (LLJ08_01385): sulfur carrier protein [K03154]
moaE (LLJ08_15320): molybdopterin synthase catalytic subunit [K03635; EC 2.8.1.12]
moaC (LLJ08_15330): cyclic pyranopterin monophosphate synthase [K03637; EC 4.6.1.17]
moaB (LLJ08_16680): molybdopterin adenylyltransferase [K03638; EC 2.7.7.75]
moaA (LLJ08_12035): GTP 3',8-cyclase [K03639; EC 4.1.99.22]
moaA (LLJ08_16685): GTP 3',8-cyclase [K03639; EC 4.1.99.22]
LLJ08_05375: IscS subfamily cysteine desulfurase [K04487; EC 2.8.1.7]
tusD (LLJ08_11335): tRNA 2-thiouridine synthesizing protein D [K07235; EC 2.8.1.-]
tusC (LLJ08_11340): tRNA 2-thiouridine synthesizing protein C [K07236]
tusB (LLJ08_11345): tRNA 2-thiouridine synthesizing protein B [K07237]
LLJ08_11350: TusE/DsrC/DsvC family sulfur relay protein [K11179; EC 2.8.1.-]

Name of this pathway: Sulfur relay system - Stutzerimonas chloritidismutans
KEGG pathway pchl04122
Class: Genetic Information Processing > Folding, sorting and degradation
